L-cysteine biosynthesis in Propionivibrio dicarboxylicus

Class: Amino-acid biosynthesis. Proteins placed by automatic annotation (unreviewed entries).

Sub-pathway: L-cysteine from L-serine
Step 2 of 2: cysteine synthase (EC 2.5.1.47). Genes: SAMN05660652_00418 (A0A1G7W875), SAMN05660652_01590 (A0A1G8BT82), SAMN05660652_02890 (A0A1G8HZU1)
  O-acetyl-L-serine + hydrogen sulfide = L-cysteine + acetate [RHEA:14829]
